L-kynurenine degradation in Trinickia symbiotica

Class: Amino-acid degradation. Proteins placed by automatic annotation (unreviewed entries).

Sub-pathway: L-alanine and anthranilate from L-kynurenine
Step 1 of 1: kynureninase (EC 3.7.1.3). Genes: kynU (C0Z20_25530, A0A2N7WTS2)
  3-hydroxy-L-kynurenine + H2O = 3-hydroxyanthranilate + L-alanine + H(+) [RHEA:25143]
  L-kynurenine + H2O = anthranilate + L-alanine + H(+) [RHEA:16813]
